One subsystem of AGORA2 Lactobacillus casei ERR2221325, a genome-scale metabolic model of Lactobacillus casei ERR2221325, version 2.01: 6 reactions and 5 genes.
Reactions are grouped by the subsystem they have in other AGORA2 strains.

1. DCMP Deaminase, EC 3.5.4.12
   dCMP + H2O + H+ ⇌ dUMP + Ammonium  (cytoplasm)
   Genes: ERR2221325.contigs.RAST.CDS.2993

2. Deoxycytidine Deaminase, EC 3.5.4.5
   Deoxycytidine + H2O + H+ → Deoxyuridine + Ammonium  (cytoplasm)
   Genes: ERR2221325.contigs.RAST.CDS.3022

3. DUTP Diphosphatase, EC 3.6.1.-, 3.6.1.23, 3.6.1.9
   dUTP + H2O → dUMP + H+ + Diphosphate  (cytoplasm)
   Genes: ERR2221325.contigs.RAST.CDS.1058

4. Cytidine Deaminase, EC 3.5.4.5
   Cytidine + H2O + H+ → Ammonium + Uridine  (cytoplasm)
   Genes: ERR2221325.contigs.RAST.CDS.3022

5. Pyrimidine-Nucleoside Phosphorylase (Uracil), EC 2.4.2.2, 2.4.2.3
   phosphate + Uridine ⇌ alpha-D-Ribose 1-phosphate + uracil  (cytoplasm)
   Genes: ERR2221325.contigs.RAST.CDS.1407 or ERR2221325.contigs.RAST.CDS.1077

6. pyrimidine nucleoside phosphorylase cytosine, EC 2.4.2.2
   cytosine + alpha-D-Ribose 1-phosphate ⇌ Cytidine + phosphate  (cytoplasm)
   Genes: ERR2221325.contigs.RAST.CDS.1407

Genes: ERR2221325.contigs.RAST.CDS.3022, ERR2221325.contigs.RAST.CDS.2993, ERR2221325.contigs.RAST.CDS.1058, ERR2221325.contigs.RAST.CDS.1407, ERR2221325.contigs.RAST.CDS.1077

Subsystem: Pyrimidine catabolism